Organism: Shinella granuli. Proteins placed by automatic annotation (unreviewed entries).

Member: glucose-1-phosphate adenylyltransferase (EC 2.7.7.27). Genes: glgC (EV665_103182, A0A4R2D6C4)
  alpha-D-glucose 1-phosphate + ATP + H(+) = ADP-alpha-D-glucose + diphosphate [RHEA:12120]
Member: starch synthase (EC 2.4.1.21). Genes: glgA (EV665_103183, A0A4V6NLC8)
  [(1->4)-alpha-D-glucosyl](n) + ADP-alpha-D-glucose = [(1->4)-alpha-D-glucosyl](n+1) + ADP + H(+) [RHEA:18189]
Other members. Genes: glgB (EV665_103181, A0A4R2CYN1)

Pathway: glycogen biosynthesis (glycan biosynthesis) in Shinella granuli.
